Pyridoxal 5'-phosphate salvage in Qipengyuania marisflavi

Class: Cofactor metabolism. Proteins placed by automatic annotation (unreviewed entries).

Sub-pathway: pyridoxal 5'-phosphate from pyridoxine 5'-phosphate
Step 1 of 1: pyridoxal 5'-phosphate synthase (EC 1.4.3.5). Genes: pdxH (FEV51_07585, A0A5S3P541)
  pyridoxine 5'-phosphate + O2 = pyridoxal 5'-phosphate + H2O2 [RHEA:15149]
  pyridoxamine 5'-phosphate + O2 + H2O = pyridoxal 5'-phosphate + H2O2 + NH4(+) [RHEA:15817]
